Organism: Octadecabacter antarcticus 307. Proteins placed by automatic annotation (unreviewed entries).

Member: thymidylate synthase (FAD) (EC 2.1.1.148). Genes: thyX (OAN307_c15820, M9RBQ2)
  dUMP + (6R)-5,10-methylene-5,6,7,8-tetrahydrofolate + NADPH + H(+) = dTMP + (6S)-5,6,7,8-tetrahydrofolate + NADP(+) [RHEA:29043]

Pathway: dTTP biosynthesis (pyrimidine metabolism) in Octadecabacter antarcticus 307.
